Degradation of flavonoids - Sphingobacterium daejeonense
KEGG pathway sdj00946
Organism: Sphingobacterium daejeonense (Prokaryotes > Bacteria > Bacteroidota > Sphingobacterium)
Genes are placed on KEGG's reference pathway by orthology. The organism may not use every step.
Class: Metabolism > Biosynthesis of other secondary metabolites

[Reactions]
- Daidzin => Daidzein. Daidzin + H2O <=> Daidzein + beta-D-Glucose (R13051, EC 3.2.1.21). Catalysed by beta-glucosidase: bglX (NCTC13534_03053).
- Genistin => Genistein. Genistin + H2O <=> Genistein + beta-D-Glucose (R13052, EC 3.2.1.21). Catalysed by beta-glucosidase: bglX.
- Rutin => Isoquercitrin. Rutin + H2O <=> Isoquercitrin + beta-L-Rhamnose (R13063, EC 3.2.1.40). Catalysed by alpha-L-rhamnosidase: NCTC13534_00906, NCTC13534_00907.
- Isoquercitrin => Quercetin. Isoquercitrin + H2O <=> Quercetin + beta-D-Glucose (R13065, EC 3.2.1.21). Catalysed by beta-glucosidase: bglX.
- Naringin => Naringenin 7-O-beta-D-glucoside. Naringin + H2O <=> Naringenin 7-O-beta-D-glucoside + beta-L-Rhamnose (R13064, EC 3.2.1.40). Catalysed by alpha-L-rhamnosidase: NCTC13534_00906, NCTC13534_00907.
- Naringenin 7-O-beta-D-glucoside => Naringenin. Naringenin 7-O-beta-D-glucoside + H2O <=> Naringenin + beta-D-Glucose (R13081, EC 3.2.1.21). Catalysed by beta-glucosidase: bglX.
